Folate Metabolism in Virgibacillus pantothenticus DSM 26
Subsystem of EMBL GEMs Virgibacillus pantothenticus DSM 26, a genome-scale metabolic model of Virgibacillus pantothenticus DSM 26. It holds 9 reactions and 10 genes.
The model file names no subsystems; reactions are grouped by the subsystem or pathway that their identifiers have in BiGG, VMH, KEGG or MetaCyc, so a group may be only a fragment of its pathway.

1. Dihydrofolate reductase (DHFOR2)
   7,8-Dihydrofolate + Nicotinamide adenine dinucleotide phosphate <=> Nicotinamide adenine dinucleotide phosphate - reduced + Folate  (cytosol)
   Genes: KBP50_RS08910 [WP_050352898_1]

2. Glycolaldehyde dehydrogenase (GCALDD), EC 1.2.1.21
   Glycolaldehyde + H2O + Nicotinamide adenine dinucleotide => Glycolate + 2 H+ + Nicotinamide adenine dinucleotide - reduced  (cytosol)
   Genes: KBP50_RS05440 [WP_050350359_1] or betB [WP_050351857_1] or KBP50_RS12330 [WP_050352284_1]

3. 2-amino-4-hydroxy-6-hydroxymethyldihydropteridine diphosphokinase (HPPK)
   ATP + 2 Amino 4 hydroxy 6 hydroxymethyl 7 8 dihydropteridine => AMP + H+ + 2 Amino 4 hydroxy 6 hydroxymethyl 7 8 dihydropteridine diphosphate  (cytosol)
   Genes: folK [WP_050350463_1]

4. Dihydropteroate synthase (FOLD3), EC 2.5.1.15
   4-Aminobenzoate + 2 Amino 4 hydroxy 6 hydroxymethyl 7 8 dihydropteridine diphosphate => Dihydropteroate + Diphosphate  (cytosol)
   Genes: folP [WP_050351146_1]

5. Methylenetetrahydrofolate dehydrogenase (NADP) (MTHFD), EC 1.5.1.5
   5,10-Methylenetetrahydrofolate + Nicotinamide adenine dinucleotide phosphate <=> 5,10-Methenyltetrahydrofolate + Nicotinamide adenine dinucleotide phosphate - reduced  (cytosol)
   Genes: folD [WP_050353037_1]

6. Methenyltetrahydrofolate cyclohydrolase (MTHFC), EC 3.5.4.9
   H2O + 5,10-Methenyltetrahydrofolate <=> 10-Formyltetrahydrofolate + H+  (cytosol)
   Genes: KBP50_RS08885 [WP_050352903_1] or folD [WP_050353037_1]

7. Formyltetrahydrofolate deformylase (FTHFD), EC 3.5.1.10
   10-Formyltetrahydrofolate + H2O => Formate + H+ + 5,6,7,8-Tetrahydrofolate  (cytosol)
   Genes: purU [WP_050352252_1]

8. Formate-tetrahydrofolate ligase (FTHFLi), EC 6.3.4.3
   ATP + Formate + 5,6,7,8-Tetrahydrofolate => 10-Formyltetrahydrofolate + ADP + Phosphate  (cytosol)
   Genes: KBP50_RS08885 [WP_050352903_1]

9. 5 10 methylenetetrahydrofolatereductase  NADPH (MTHFR3), EC 1.5.1.20
   2 H+ + 5,10-Methylenetetrahydrofolate + Nicotinamide adenine dinucleotide phosphate - reduced => 5-Methyltetrahydrofolate + Nicotinamide adenine dinucleotide phosphate  (cytosol)
   Genes: KBP50_RS01595 [WP_050349689_1]

Genes: KBP50_RS08910, folP, purU, KBP50_RS08885, KBP50_RS05440, betB, KBP50_RS12330, folK, folD, KBP50_RS01595